EMBL GEMs Rhizobium oryzae CGMCC 1 7048: Transport, extracellular
Organism: Rhizobium oryzae CGMCC 1 7048
25 reactions and 19 genes.
The model file names no subsystems; reactions are grouped by the subsystem or pathway that their identifiers have in BiGG, VMH, KEGG or MetaCyc, so a group may be only a fragment of its pathway.

reaction | equation | compartment | EC | gene rule | PMID
Acetaldehyde reversible transport | Acetaldehyde [extracellular space] ⇌ Acetaldehyde [cytosol] | several | - | none (spontaneous) | -
N-acetyl-D-mannosamine transport via PTS | Phosphoenolpyruvate [cytosol] + N-Acetyl-D-mannosamine [extracellular space] → N-Acetyl-D-mannosamine 6-phosphate [cytosol] + Pyruvate [cytosol] | several | - | - | -
L arganine reversible transport via proton symport | L-Arginine [extracellular space] + H+ [extracellular space] → L-Arginine [cytosol] + H+ [cytosol] | several | - | WP_083639175.1 | -
ARGtiDF | L-Arginine [extracellular space] ⇌ L-Arginine [cytosol] | several | - | WP_092742775.1 | -
Aspartate transport via proton symport (2 H) | L-Aspartate [extracellular space] + 2 H+ [extracellular space] → L-Aspartate [cytosol] + 2 H+ [cytosol] | several | - | WP_075629064.1 | -
Benzoate transport (diffusion) | Benzoate [extracellular space] ⇌ Benzoate [cytosol] | several | - | none (spontaneous) | -
CO2 transporter via diffusion | CO2 [extracellular space] ⇌ CO2 [cytosol] | several | - | none (spontaneous) | -
D lactate transport via proton symport | H+ [extracellular space] + D-Lactate [extracellular space] ⇌ H+ [cytosol] + D-Lactate [cytosol] | several | - | - | -
Fumarate transport via proton symport (2 H) | Fumarate [extracellular space] + 2 H+ [extracellular space] → Fumarate [cytosol] + 2 H+ [cytosol] | several | - | WP_075629064.1 | -
D-glucose transport in via proton symport | D-Glucose [extracellular space] + H+ [extracellular space] → D-Glucose [cytosol] + H+ [cytosol] | several | - | WP_075628804.1 or WP_092742781.1 | -
H2O transport via diffusion | H2O [extracellular space] ⇌ H2O [cytosol] | several | - | none (spontaneous) | -
H2St | Hydrogen sulfide [extracellular space] ⇌ Hydrogen sulfide [cytosol] | several | - | none (spontaneous) | -
Lactose transport via proton symport | H+ [extracellular space] + Lactose [extracellular space] ⇌ H+ [cytosol] + Lactose [cytosol] | several | - | - | -
LYStiDF | L-Lysine [extracellular space] ⇌ L-Lysine [cytosol] | several | - | WP_092742775.1 | -
Malate transport via proton symport (2 H) | 2 H+ [extracellular space] + L-Malate [extracellular space] → 2 H+ [cytosol] + L-Malate [cytosol] | several | - | WP_075629064.1 | -
Maltotetraose transport via ABC system | ATP [cytosol] + H2O [cytosol] + Maltotetraose [extracellular space] → ADP [cytosol] + H+ [cytosol] + Maltotetraose [cytosol] + Phosphate [cytosol] | several | 3.6.3 | WP_075625544.1 and WP_075626118.1 and WP_075626120.1 | -
Sodium proton antiporter  HNA is 11 | Sodium [cytosol] + H+ [extracellular space] → H+ [cytosol] + Sodium [extracellular space] | several | - | WP_075625438.1 or WP_075625477.1 or WP_075626851.1 or WP_075626853.1 or WP_083639369.1 | -
Ammonia reversible transport | Ammonium [extracellular space] ⇌ Ammonium [cytosol] | several | - | WP_075627205.1 (can also be spontaneous) | -
O2 transport  diffusion | O2 [extracellular space] ⇌ O2 [cytosol] | several | - | none (spontaneous) | -
Ornithine transport via diffusion | Ornithine [extracellular space] ⇌ Ornithine [cytosol] | several | - | WP_092742775.1 | -
Phosphate reversible transport via symport | H+ [extracellular space] + Phosphate [extracellular space] ⇌ H+ [cytosol] + Phosphate [cytosol] | several | - | WP_075625946.1 or WP_075629266.1 | -
L proline reversible transport via proton symport | H+ [extracellular space] + L-Proline [extracellular space] ⇌ H+ [cytosol] + L-Proline [cytosol] | several | - | WP_075626770.1 or WP_075627506.1 | -
Pyridoxine transport via diffusion | Pyridoxine [extracellular space] ⇌ Pyridoxine [cytosol] | several | - | - | -
Spermidine transport out via proton antiport | Spermidine [cytosol] + H+ [extracellular space] → H+ [cytosol] + Spermidine [extracellular space] | several | - | WP_075628184.1 | -
Succinate transport via proton symport (2 H) | 2 H+ [extracellular space] + Succinate [extracellular space] → 2 H+ [cytosol] + Succinate [cytosol] | several | - | WP_075629064.1 | -